# 11 > 3 > 2 > 1 > 4 > 1

Organism: Solanum tuberosum
Source: MapMan bin assignment (Mercator4 v7, UniTato)

Genes assigned to this bin (1):
- Soltu.DM.12G012410

Identifier: 11.3.2.1.4.1
Parent bin: 11 > 3 > 2 > 1 > 4
